Steroid degradation in Brucella microti (strain CCM 4915)
Subsystem of Path2Models BMID000000141273, a genome-scale metabolic model of Brucella microti (strain CCM 4915). It holds 6 reactions.
The model assigns no subsystems; reactions are grouped by the KEGG pathway of their KEGG reaction, so a group may be only a fragment of its pathway. Arrows are two-way because the pipeline did not curate directions.

- H2O + 3-Hydroxy-5,9,17-trioxo-4,5:9,10-disecoandrosta-1(10),2-dien-4-oate <-> H(+) + 2-Hydroxy-cis-hex-2,4-dienoate + 9,17-dioxo-1,2,3,4,10,19-hexanorandrostan-5-oate in the intracellular. 4,5:9,10-diseco-3-hydroxy-5,9,17-trioxoandrosta-1(10),2-diene-4-oate hydrolase ( (2Z,4Z)-2-hydroxyhexa-2,4-dienoate-forming) (EC 3.7.1.17), no gene assigned.
- H(+) + 3-Hydroxy-5,9,17-trioxo-4,5:9,10-disecoandrosta-1(10),2-dien-4-oate <-> 3,4-dihydroxy-9,10-secoandrosta-1,3,5(10)-triene-9,17-dione + dioxygen in the intracellular. 3,4-Dihydroxy-9,10-secoandrosta-1,3,5(10)-triene-9,17-dione:oxygen 4,5-oxidoreductase (decyclizing) (EC 1.13.11.25), no gene assigned.
- H(+) + H2O + 3,4-dihydroxy-9,10-secoandrosta-1,3,5(10)-triene-9,17-dione + flavin mononucleotide <-> FMNH2 + dioxygen + 3-hydroxy-9,10-secoandrosta-1,3,5(10)-triene-9,17-dione in the intracellular. 3-hydroxy-9,10-secoandrosta-1,3,5(10)-triene-9,17-dione,FMNH2:oxygen oxidoreductase (EC 1.14.14.12), no gene assigned.
- 3-hydroxy-9,10-secoandrosta-1,3,5(10)-triene-9,17-dione <-> 9alpha-hydroxyandrosta-1,4-diene-3,17-dione in the intracellular. R09885, no gene assigned.
- H2O + 9alpha-hydroxyandrosta-1,4-diene-3,17-dione + NAD(+) <-> H(+) + NADH(2-) + androsta-1,4-diene-3,17-dione + dioxygen in the intracellular. androsta-1,4-diene-3,17-dione,NADH:oxygen oxidoreductase (9alpha-hydroxylating) (EC 1.14.13.142), no gene assigned.
- androstenedione + an oxidized electron acceptor <-> AH2 + androsta-1,4-diene-3,17-dione in the intracellular. androstenedione:acceptor Delta1-oxidoreductase (EC 1.3.99.4), no gene assigned.